Organism: Manihot esculenta
Source: PlantRegMap (part 3 of 3)
Method: promoter scan with the factor's binding motif, no further support

Genes with the motif in their promoter, continued:
Manes.12G120700, Manes.12G120800, Manes.12G121100, Manes.12G122300, Manes.12G123900, Manes.12G124500, Manes.12G125800, Manes.12G126100, Manes.12G126900, Manes.12G127600, Manes.12G128000, Manes.12G128300, Manes.12G128500, Manes.12G128900, Manes.12G132500, Manes.12G132800, Manes.12G133200, Manes.12G134400, Manes.12G134500, Manes.12G137100, Manes.12G137400, Manes.12G137500, Manes.12G137900, Manes.12G138800, Manes.12G139500,
Manes.12G140000, Manes.12G140400, Manes.12G140500, Manes.12G140800, Manes.12G141900, Manes.12G142400, Manes.12G142800, Manes.12G142900, Manes.12G143100, Manes.12G143600, Manes.12G144700, Manes.12G145000, Manes.12G146700, Manes.12G147800, Manes.12G150200, Manes.12G151000, Manes.12G151400, Manes.12G151600, Manes.12G151900, Manes.12G152000, Manes.12G152100, Manes.12G152700, Manes.12G153100, Manes.12G153800, Manes.12G154900,
Manes.12G155300, Manes.12G155800, Manes.12G156100, Manes.12G156400, Manes.12G156600, Manes.12G156700, Manes.12G156900, Manes.13G000800, Manes.13G001500, Manes.13G001600, Manes.13G003300, Manes.13G004700, Manes.13G005100, Manes.13G005700, Manes.13G006600, Manes.13G007000, Manes.13G007500, Manes.13G007700, Manes.13G008800, Manes.13G009400, Manes.13G010800, Manes.13G010900, Manes.13G011200, Manes.13G011800, Manes.13G013000,
Manes.13G013200, Manes.13G014400, Manes.13G014600, Manes.13G014700, Manes.13G014800, Manes.13G014900, Manes.13G015300, Manes.13G015400, Manes.13G015600, Manes.13G015800, Manes.13G015900, Manes.13G018000, Manes.13G018700, Manes.13G019500, Manes.13G020000, Manes.13G020600, Manes.13G021300, Manes.13G022000, Manes.13G022200, Manes.13G022300, Manes.13G023400, Manes.13G023500, Manes.13G023600, Manes.13G023700, Manes.13G024200,
Manes.13G025700, Manes.13G027600, Manes.13G028600, Manes.13G029000, Manes.13G029300, Manes.13G030100, Manes.13G030200, Manes.13G030600, Manes.13G030800, Manes.13G030900, Manes.13G031300, Manes.13G032900, Manes.13G035900, Manes.13G039900, Manes.13G040200, Manes.13G040600, Manes.13G041800, Manes.13G042100, Manes.13G042700, Manes.13G043200, Manes.13G043600, Manes.13G044700, Manes.13G045100, Manes.13G045200, Manes.13G045500,
Manes.13G047200, Manes.13G047600, Manes.13G049900, Manes.13G050300, Manes.13G050400, Manes.13G052200, Manes.13G052700, Manes.13G054500, Manes.13G054600, Manes.13G055000, Manes.13G055100, Manes.13G055200, Manes.13G056800, Manes.13G057600, Manes.13G057700, Manes.13G057900, Manes.13G058700, Manes.13G058900, Manes.13G059100, Manes.13G059300, Manes.13G059500, Manes.13G060900, Manes.13G061300, Manes.13G062800, Manes.13G063800,
Manes.13G064400, Manes.13G066300, Manes.13G066600, Manes.13G067500, Manes.13G068300, Manes.13G069000, Manes.13G070600, Manes.13G071200, Manes.13G071600, Manes.13G071700, Manes.13G072100, Manes.13G073300, Manes.13G074000, Manes.13G074200, Manes.13G075100, Manes.13G075300, Manes.13G075600, Manes.13G076200, Manes.13G077000, Manes.13G077700, Manes.13G078300, Manes.13G079000, Manes.13G079100, Manes.13G080400, Manes.13G082600,
Manes.13G083000, Manes.13G083500, Manes.13G083700, Manes.13G085900, Manes.13G086100, Manes.13G088100, Manes.13G088700, Manes.13G089600, Manes.13G089900, Manes.13G090100, Manes.13G090700, Manes.13G091100, Manes.13G091300, Manes.13G091400, Manes.13G092700, Manes.13G094300, Manes.13G094400, Manes.13G094600, Manes.13G096300, Manes.13G096500, Manes.13G098200, Manes.13G099000, Manes.13G099500, Manes.13G100000, Manes.13G100900,
Manes.13G101900, Manes.13G103300, Manes.13G104700, Manes.13G105400, Manes.13G105600, Manes.13G106500, Manes.13G106900, Manes.13G107400, Manes.13G107600, Manes.13G107800, Manes.13G108200, Manes.13G109200, Manes.13G110100, Manes.13G110300, Manes.13G110900, Manes.13G111000, Manes.13G112600, Manes.13G112800, Manes.13G112900, Manes.13G113000, Manes.13G113800, Manes.13G114100, Manes.13G114400, Manes.13G115900, Manes.13G116300,
Manes.13G116900, Manes.13G117100, Manes.13G117200, Manes.13G117900, Manes.13G118000, Manes.13G119100, Manes.13G120000, Manes.13G121000, Manes.13G121200, Manes.13G123200, Manes.13G124300, Manes.13G124800, Manes.13G125300, Manes.13G126000, Manes.13G126100, Manes.13G126300, Manes.13G127200, Manes.13G127500, Manes.13G128000, Manes.13G128800, Manes.13G129700, Manes.13G131100, Manes.13G131900, Manes.13G132500, Manes.13G133000,
Manes.13G133900, Manes.13G134000, Manes.13G134600, Manes.13G135200, Manes.13G136000, Manes.13G138400, Manes.13G139500, Manes.13G141400, Manes.13G144100, Manes.13G145200, Manes.13G146500, Manes.13G146600, Manes.13G147100, Manes.13G148400, Manes.13G149100, Manes.13G150000, Manes.13G150600, Manes.13G151400, Manes.13G152600, Manes.13G153600, Manes.13G154200, Manes.13G155600, Manes.14G000300, Manes.14G000600, Manes.14G000700,
Manes.14G001600, Manes.14G001900, Manes.14G003800, Manes.14G004100, Manes.14G004300, Manes.14G004400, Manes.14G004500, Manes.14G006300, Manes.14G006600, Manes.14G007000, Manes.14G007700, Manes.14G008000, Manes.14G008100, Manes.14G008900, Manes.14G009000, Manes.14G009100, Manes.14G009600, Manes.14G011400, Manes.14G013400, Manes.14G013700, Manes.14G014900, Manes.14G015400, Manes.14G015700, Manes.14G015900, Manes.14G017500,
Manes.14G018700, Manes.14G019100, Manes.14G019400, Manes.14G019500, Manes.14G020400, Manes.14G021000, Manes.14G021300, Manes.14G021400, Manes.14G023300, Manes.14G024200, Manes.14G024800, Manes.14G024900, Manes.14G025900, Manes.14G026500, Manes.14G029000, Manes.14G029200, Manes.14G030300, Manes.14G030700, Manes.14G030900, Manes.14G031600, Manes.14G031800, Manes.14G032000, Manes.14G032300, Manes.14G032800, Manes.14G034300,
Manes.14G036700, Manes.14G038000, Manes.14G038400, Manes.14G039500, Manes.14G039600, Manes.14G039700, Manes.14G039900, Manes.14G040800, Manes.14G042500, Manes.14G043000, Manes.14G044200, Manes.14G045000, Manes.14G046000, Manes.14G046500, Manes.14G047500, Manes.14G048700, Manes.14G048900, Manes.14G049700, Manes.14G050200, Manes.14G050600, Manes.14G050700, Manes.14G050900, Manes.14G051800, Manes.14G052400, Manes.14G053700,
Manes.14G055800, Manes.14G056100, Manes.14G056200, Manes.14G056300, Manes.14G057000, Manes.14G058100, Manes.14G058900, Manes.14G059200, Manes.14G061000, Manes.14G062500, Manes.14G062800, Manes.14G062900, Manes.14G063100, Manes.14G064200, Manes.14G064300, Manes.14G064400, Manes.14G064500, Manes.14G064900, Manes.14G065400, Manes.14G065700, Manes.14G065900, Manes.14G066900, Manes.14G067300, Manes.14G068900, Manes.14G070300,
Manes.14G071400, Manes.14G072100, Manes.14G072500, Manes.14G072600, Manes.14G072800, Manes.14G073300, Manes.14G073900, Manes.14G074900, Manes.14G075700, Manes.14G077200, Manes.14G077600, Manes.14G078000, Manes.14G078200, Manes.14G078600, Manes.14G079900, Manes.14G080200, Manes.14G080700, Manes.14G081400, Manes.14G081500, Manes.14G082800, Manes.14G082900, Manes.14G083000, Manes.14G083100, Manes.14G083500, Manes.14G083900,
Manes.14G084200, Manes.14G084300, Manes.14G085600, Manes.14G086800, Manes.14G087000, Manes.14G087100, Manes.14G087200, Manes.14G089900, Manes.14G090600, Manes.14G090900, Manes.14G091200, Manes.14G091300, Manes.14G092900, Manes.14G093000, Manes.14G093900, Manes.14G096100, Manes.14G096300, Manes.14G096600, Manes.14G097100, Manes.14G097400, Manes.14G098800, Manes.14G099000, Manes.14G099600, Manes.14G101100, Manes.14G101500,
Manes.14G101700, Manes.14G102700, Manes.14G102800, Manes.14G103700, Manes.14G104300, Manes.14G104500, Manes.14G104700, Manes.14G104900, Manes.14G105000, Manes.14G106400, Manes.14G106600, Manes.14G106800, Manes.14G106900, Manes.14G107400, Manes.14G108600, Manes.14G110400, Manes.14G110800, Manes.14G111200, Manes.14G111300, Manes.14G111900, Manes.14G112400, Manes.14G112800, Manes.14G113100, Manes.14G113300, Manes.14G113500,
Manes.14G114200, Manes.14G114400, Manes.14G115200, Manes.14G115700, Manes.14G116100, Manes.14G116300, Manes.14G116400, Manes.14G116500, Manes.14G116700, Manes.14G116800, Manes.14G117000, Manes.14G117300, Manes.14G117400, Manes.14G118800, Manes.14G119300, Manes.14G121000, Manes.14G122000, Manes.14G122600, Manes.14G123700, Manes.14G123900, Manes.14G124000, Manes.14G125700, Manes.14G126200, Manes.14G126800, Manes.14G127700,
Manes.14G128100, Manes.14G128700, Manes.14G129500, Manes.14G129600, Manes.14G130300, Manes.14G130500, Manes.14G131300, Manes.14G131500, Manes.14G133800, Manes.14G133900, Manes.14G135400, Manes.14G136200, Manes.14G136600, Manes.14G137400, Manes.14G137800, Manes.14G138400, Manes.14G138500, Manes.14G139200, Manes.14G140800, Manes.14G140900, Manes.14G141900, Manes.14G142500, Manes.14G143600, Manes.14G144300, Manes.14G146300,
Manes.14G147300, Manes.14G147700, Manes.14G148300, Manes.14G149600, Manes.14G152000, Manes.14G152200, Manes.14G153100, Manes.14G153200, Manes.14G153600, Manes.14G156800, Manes.14G158300, Manes.14G159100, Manes.14G159600, Manes.14G160100, Manes.14G160800, Manes.14G161300, Manes.14G161500, Manes.14G161900, Manes.14G162600, Manes.14G162700, Manes.14G162800, Manes.14G162900, Manes.14G166400, Manes.14G166800, Manes.14G169100,
Manes.14G169600, Manes.14G169700, Manes.14G170500, Manes.14G170900, Manes.14G171500, Manes.14G172100, Manes.14G172600, Manes.14G172800, Manes.14G173300, Manes.14G173800, Manes.14G173900, Manes.14G174000, Manes.14G174400, Manes.15G000300, Manes.15G000800, Manes.15G001100, Manes.15G001300, Manes.15G001500, Manes.15G002300, Manes.15G002500, Manes.15G002700, Manes.15G002800, Manes.15G002900, Manes.15G003100, Manes.15G003500,
Manes.15G003800, Manes.15G003900, Manes.15G004200, Manes.15G004800, Manes.15G004900, Manes.15G005500, Manes.15G007400, Manes.15G008100, Manes.15G009800, Manes.15G010000, Manes.15G010100, Manes.15G010500, Manes.15G010700, Manes.15G010800, Manes.15G011100, Manes.15G012000, Manes.15G012700, Manes.15G013400, Manes.15G014400, Manes.15G015000, Manes.15G015500, Manes.15G015600, Manes.15G015700, Manes.15G017100, Manes.15G017600,
Manes.15G018100, Manes.15G018400, Manes.15G019500, Manes.15G020600, Manes.15G021500, Manes.15G021900, Manes.15G022200, Manes.15G023800, Manes.15G025300, Manes.15G025400, Manes.15G025500, Manes.15G026000, Manes.15G026700, Manes.15G028100, Manes.15G028600, Manes.15G028700, Manes.15G030200, Manes.15G031400, Manes.15G032700, Manes.15G033600, Manes.15G033800, Manes.15G034400, Manes.15G034500, Manes.15G034700, Manes.15G035200,
Manes.15G037400, Manes.15G037900, Manes.15G038300, Manes.15G038800, Manes.15G039700, Manes.15G041200, Manes.15G041300, Manes.15G041600, Manes.15G042300, Manes.15G042800, Manes.15G043500, Manes.15G043600, Manes.15G046000, Manes.15G046800, Manes.15G047300, Manes.15G047600, Manes.15G048200, Manes.15G049400, Manes.15G049600, Manes.15G049800, Manes.15G050200, Manes.15G050600, Manes.15G050700, Manes.15G051000, Manes.15G052000,
Manes.15G053600, Manes.15G053700, Manes.15G054200, Manes.15G054600, Manes.15G055300, Manes.15G055800, Manes.15G056400, Manes.15G056900, Manes.15G058100, Manes.15G058800, Manes.15G058900, Manes.15G060100, Manes.15G060200, Manes.15G062100, Manes.15G063400, Manes.15G063500, Manes.15G063600, Manes.15G063800, Manes.15G064700, Manes.15G067600, Manes.15G069000, Manes.15G069100, Manes.15G069200, Manes.15G069800, Manes.15G070000,
Manes.15G070500, Manes.15G071100, Manes.15G072400, Manes.15G074000, Manes.15G074400, Manes.15G075400, Manes.15G075500, Manes.15G075600, Manes.15G075700, Manes.15G076300, Manes.15G077900, Manes.15G079700, Manes.15G080100, Manes.15G080500, Manes.15G082500, Manes.15G083400, Manes.15G083500, Manes.15G083800, Manes.15G084100, Manes.15G084500, Manes.15G084700, Manes.15G084800, Manes.15G085300, Manes.15G085500, Manes.15G085700,
Manes.15G086600, Manes.15G088000, Manes.15G088200, Manes.15G088300, Manes.15G088400, Manes.15G088600, Manes.15G089700, Manes.15G089800, Manes.15G090100, Manes.15G091400, Manes.15G091600, Manes.15G092100, Manes.15G092300, Manes.15G092700, Manes.15G094000, Manes.15G096600, Manes.15G096700, Manes.15G096900, Manes.15G097400, Manes.15G097500, Manes.15G099000, Manes.15G101100, Manes.15G101400, Manes.15G101500, Manes.15G102800,
Manes.15G103400, Manes.15G104400, Manes.15G105200, Manes.15G105300, Manes.15G105600, Manes.15G105800, Manes.15G106300, Manes.15G106500, Manes.15G106800, Manes.15G107300, Manes.15G107400, Manes.15G107500, Manes.15G108900, Manes.15G109000, Manes.15G110000, Manes.15G110500, Manes.15G110700, Manes.15G112300, Manes.15G112700, Manes.15G112800, Manes.15G113500, Manes.15G114300, Manes.15G114500, Manes.15G114700, Manes.15G115300,
Manes.15G118100, Manes.15G118300, Manes.15G118400, Manes.15G119000, Manes.15G119100, Manes.15G119400, Manes.15G119800, Manes.15G120200, Manes.15G120400, Manes.15G121100, Manes.15G121300, Manes.15G122400, Manes.15G122800, Manes.15G123700, Manes.15G123800, Manes.15G124100, Manes.15G124300, Manes.15G124800, Manes.15G126500, Manes.15G126600, Manes.15G128500, Manes.15G129100, Manes.15G130500, Manes.15G130700, Manes.15G130800,
Manes.15G131200, Manes.15G131800, Manes.15G131900, Manes.15G132300, Manes.15G133400, Manes.15G133500, Manes.15G133700, Manes.15G134500, Manes.15G134900, Manes.15G135700, Manes.15G136500, Manes.15G136800, Manes.15G136900, Manes.15G137000, Manes.15G137400, Manes.15G137500, Manes.15G137600, Manes.15G138800, Manes.15G139700, Manes.15G139900, Manes.15G140300, Manes.15G140900, Manes.15G141200, Manes.15G142700, Manes.15G143200,
Manes.15G143700, Manes.15G144400, Manes.15G144700, Manes.15G147400, Manes.15G148400, Manes.15G148600, Manes.15G149900, Manes.15G150600, Manes.15G150700, Manes.15G151900, Manes.15G153100, Manes.15G153300, Manes.15G154600, Manes.15G154800, Manes.15G154900, Manes.15G155400, Manes.15G156200, Manes.15G156400, Manes.15G157900, Manes.15G160000, Manes.15G160800, Manes.15G161600, Manes.15G161700, Manes.15G162100, Manes.15G162700,
Manes.15G163000, Manes.15G164300, Manes.15G165000, Manes.15G165700, Manes.15G166600, Manes.15G167300, Manes.15G168400, Manes.15G169400, Manes.15G171600, Manes.15G171900, Manes.15G172100, Manes.15G173500, Manes.15G174300, Manes.15G174500, Manes.15G175100, Manes.15G175400, Manes.15G176700, Manes.15G177400, Manes.15G177800, Manes.15G178100, Manes.15G178300, Manes.15G179400, Manes.15G180400, Manes.15G180600, Manes.15G181300,
Manes.15G182200, Manes.15G182500, Manes.15G183100, Manes.15G183200, Manes.15G185500, Manes.15G186700, Manes.15G187400, Manes.15G187500, Manes.15G188000, Manes.15G189100, Manes.15G189400, Manes.15G190400, Manes.15G191100, Manes.16G000200, Manes.16G000700, Manes.16G000800, Manes.16G001500, Manes.16G002300, Manes.16G002700, Manes.16G003200, Manes.16G003300, Manes.16G003700, Manes.16G005400, Manes.16G005900, Manes.16G006300,
Manes.16G006400, Manes.16G006600, Manes.16G006800, Manes.16G007200, Manes.16G007800, Manes.16G008900, Manes.16G010300, Manes.16G010600, Manes.16G011200, Manes.16G011500, Manes.16G011900, Manes.16G012300, Manes.16G014000, Manes.16G014500, Manes.16G016400, Manes.16G017300, Manes.16G018000, Manes.16G020800, Manes.16G020900, Manes.16G022100, Manes.16G022300, Manes.16G022500, Manes.16G022600, Manes.16G023100, Manes.16G023200,
Manes.16G023700, Manes.16G024000, Manes.16G024200, Manes.16G025700, Manes.16G026700, Manes.16G027000, Manes.16G027500, Manes.16G027600, Manes.16G027900, Manes.16G028400, Manes.16G028800, Manes.16G029700, Manes.16G030000, Manes.16G030300, Manes.16G030500, Manes.16G030700, Manes.16G031100, Manes.16G031800, Manes.16G032500, Manes.16G032600, Manes.16G032900, Manes.16G033200, Manes.16G033400, Manes.16G033700, Manes.16G034000,
Manes.16G035200, Manes.16G035600, Manes.16G035900, Manes.16G036600, Manes.16G039300, Manes.16G039400, Manes.16G039800, Manes.16G039900, Manes.16G041000, Manes.16G042600, Manes.16G045100, Manes.16G045200, Manes.16G045700, Manes.16G045800, Manes.16G045900, Manes.16G047700, Manes.16G048600, Manes.16G050800, Manes.16G051200, Manes.16G051500, Manes.16G051700, Manes.16G052900, Manes.16G053100, Manes.16G053600, Manes.16G055700,
Manes.16G055900, Manes.16G056600, Manes.16G057100, Manes.16G058100, Manes.16G058200, Manes.16G058900, Manes.16G059700, Manes.16G062600, Manes.16G063900, Manes.16G064400, Manes.16G067400, Manes.16G067500, Manes.16G068900, Manes.16G069100, Manes.16G070400, Manes.16G070600, Manes.16G071800, Manes.16G072500, Manes.16G072900, Manes.16G073100, Manes.16G074100, Manes.16G074600, Manes.16G075400, Manes.16G077200, Manes.16G079300,
Manes.16G079900, Manes.16G081400, Manes.16G082100, Manes.16G082600, Manes.16G082800, Manes.16G083800, Manes.16G084100, Manes.16G084600, Manes.16G084700, Manes.16G086200, Manes.16G087400, Manes.16G087500, Manes.16G088800, Manes.16G089400, Manes.16G090400, Manes.16G090600, Manes.16G093800, Manes.16G093900, Manes.16G094400, Manes.16G095200, Manes.16G095500, Manes.16G095600, Manes.16G096300, Manes.16G097100, Manes.16G097200,
Manes.16G097700, Manes.16G097900, Manes.16G098500, Manes.16G099200, Manes.16G100100, Manes.16G101100, Manes.16G101300, Manes.16G102300, Manes.16G102500, Manes.16G102800, Manes.16G103400, Manes.16G106300, Manes.16G106600, Manes.16G106900, Manes.16G107200, Manes.16G107800, Manes.16G108400, Manes.16G109200, Manes.16G109400, Manes.16G109900, Manes.16G110200, Manes.16G110900, Manes.16G111100, Manes.16G111700, Manes.16G112500,
Manes.16G112900, Manes.16G113000, Manes.16G113100, Manes.16G113300, Manes.16G114700, Manes.16G115200, Manes.16G115300, Manes.16G116100, Manes.16G116200, Manes.16G118200, Manes.16G119000, Manes.16G119500, Manes.16G119900, Manes.16G120100, Manes.16G121100, Manes.16G122900, Manes.16G124000, Manes.16G125300, Manes.16G126200, Manes.16G127100, Manes.16G127300, Manes.16G127500, Manes.16G128300, Manes.16G128400, Manes.16G129400,
Manes.16G129900, Manes.16G131600, Manes.16G132600, Manes.16G132900, Manes.16G133900, Manes.16G134300, Manes.16G134400, Manes.16G134500, Manes.16G134700, Manes.16G136000, Manes.16G137100, Manes.16G138000, Manes.17G001400, Manes.17G001600, Manes.17G002000, Manes.17G002100, Manes.17G002900, Manes.17G003300, Manes.17G003600, Manes.17G004400, Manes.17G004500, Manes.17G004700, Manes.17G005600, Manes.17G005800, Manes.17G005900,
Manes.17G006100, Manes.17G006400, Manes.17G006700, Manes.17G007000, Manes.17G007200, Manes.17G007900, Manes.17G008400, Manes.17G008500, Manes.17G008600, Manes.17G008800, Manes.17G010100, Manes.17G010300, Manes.17G011000, Manes.17G015200, Manes.17G015400, Manes.17G015600, Manes.17G016000, Manes.17G017100, Manes.17G017200, Manes.17G017500, Manes.17G017900, Manes.17G019500, Manes.17G019900, Manes.17G020000, Manes.17G020100,
Manes.17G020800, Manes.17G021100, Manes.17G021400, Manes.17G022100, Manes.17G022200, Manes.17G022700, Manes.17G022900, Manes.17G023000, Manes.17G023800, Manes.17G024300, Manes.17G024500, Manes.17G026100, Manes.17G026500, Manes.17G027000, Manes.17G028200, Manes.17G028800, Manes.17G028900, Manes.17G029000, Manes.17G029700, Manes.17G030000, Manes.17G032900, Manes.17G033200, Manes.17G033500, Manes.17G033900, Manes.17G034300,
Manes.17G034500, Manes.17G034800, Manes.17G034900, Manes.17G035500, Manes.17G035800, Manes.17G039000, Manes.17G039100, Manes.17G039200, Manes.17G039300, Manes.17G039500, Manes.17G040500, Manes.17G040600, Manes.17G040700, Manes.17G041000, Manes.17G041200, Manes.17G041300, Manes.17G041700, Manes.17G042000, Manes.17G043100, Manes.17G044000, Manes.17G044200, Manes.17G044400, Manes.17G044800, Manes.17G046000, Manes.17G046200,
Manes.17G046500, Manes.17G046700, Manes.17G046900, Manes.17G047900, Manes.17G048500, Manes.17G049000, Manes.17G050300, Manes.17G050400, Manes.17G051200, Manes.17G051400, Manes.17G051500, Manes.17G052400, Manes.17G053800, Manes.17G053900, Manes.17G054500, Manes.17G054600, Manes.17G056000, Manes.17G056700, Manes.17G057100, Manes.17G057700, Manes.17G058000, Manes.17G058200, Manes.17G059000, Manes.17G060100, Manes.17G061400,
Manes.17G061500, Manes.17G062300, Manes.17G063600, Manes.17G064200, Manes.17G064300, Manes.17G066100, Manes.17G066400, Manes.17G067000, Manes.17G067900, Manes.17G068300, Manes.17G068400, Manes.17G070100, Manes.17G070500, Manes.17G070700, Manes.17G071000, Manes.17G071700, Manes.17G071800, Manes.17G072500, Manes.17G074100, Manes.17G074500, Manes.17G076200, Manes.17G076600, Manes.17G077600, Manes.17G077800, Manes.17G078500,
Manes.17G078800, Manes.17G079300, Manes.17G079400, Manes.17G079600, Manes.17G079700, Manes.17G081700, Manes.17G082100, Manes.17G082500, Manes.17G083500, Manes.17G083600, Manes.17G083800, Manes.17G083900, Manes.17G084000, Manes.17G084300, Manes.17G085200, Manes.17G085700, Manes.17G085800, Manes.17G085900, Manes.17G086800, Manes.17G087300, Manes.17G087400, Manes.17G090600, Manes.17G090700, Manes.17G090800, Manes.17G092100,
Manes.17G092200, Manes.17G092400, Manes.17G092500, Manes.17G092600, Manes.17G093400, Manes.17G093700, Manes.17G094500, Manes.17G094700, Manes.17G095400, Manes.17G096200, Manes.17G096700, Manes.17G097000, Manes.17G097300, Manes.17G097800, Manes.17G098300, Manes.17G098400, Manes.17G098700, Manes.17G099000, Manes.17G099100, Manes.17G099300, Manes.17G099600, Manes.17G099900, Manes.17G100500, Manes.17G100600, Manes.17G100700,
Manes.17G102000, Manes.17G102900, Manes.17G103200, Manes.17G105000, Manes.17G105200, Manes.17G105400, Manes.17G105900, Manes.17G107000, Manes.17G107600, Manes.17G108000, Manes.17G108300, Manes.17G109300, Manes.17G109400, Manes.17G110400, Manes.17G114200, Manes.17G114400, Manes.17G115400, Manes.17G115500, Manes.17G116800, Manes.17G117900, Manes.17G118000, Manes.17G118300, Manes.17G118400, Manes.17G118600, Manes.17G119400,
Manes.17G120100, Manes.17G120300, Manes.17G120900, Manes.17G122200, Manes.17G122500, Manes.17G123200, Manes.17G123600, Manes.17G124000, Manes.17G124500, Manes.17G124600, Manes.18G000200, Manes.18G002800, Manes.18G003100, Manes.18G003200, Manes.18G003800, Manes.18G004000, Manes.18G004600, Manes.18G005900, Manes.18G006300, Manes.18G006400, Manes.18G007400, Manes.18G009400, Manes.18G010400, Manes.18G011100, Manes.18G011200,
Manes.18G011900, Manes.18G012100, Manes.18G013300, Manes.18G013700, Manes.18G014900, Manes.18G015400, Manes.18G015600, Manes.18G015700, Manes.18G018300, Manes.18G020300, Manes.18G021100, Manes.18G022700, Manes.18G022900, Manes.18G024100, Manes.18G024300, Manes.18G024600, Manes.18G025800, Manes.18G027300, Manes.18G028000, Manes.18G028200, Manes.18G028300, Manes.18G029800, Manes.18G030200, Manes.18G030400, Manes.18G030700,
Manes.18G031200, Manes.18G031400, Manes.18G031500, Manes.18G031800, Manes.18G032900, Manes.18G034300, Manes.18G035700, Manes.18G035800, Manes.18G036400, Manes.18G036800, Manes.18G037700, Manes.18G038200, Manes.18G039200, Manes.18G039700, Manes.18G039800, Manes.18G039900, Manes.18G040300, Manes.18G040400, Manes.18G040500, Manes.18G041000, Manes.18G041300, Manes.18G041600, Manes.18G042700, Manes.18G042800, Manes.18G043000,
Manes.18G043300, Manes.18G044800, Manes.18G045200, Manes.18G046500, Manes.18G047300, Manes.18G048000, Manes.18G048600, Manes.18G048900, Manes.18G052600, Manes.18G052700, Manes.18G053900, Manes.18G054300, Manes.18G054800, Manes.18G055100, Manes.18G055600, Manes.18G056000, Manes.18G056500, Manes.18G056800, Manes.18G056900, Manes.18G057000, Manes.18G057600, Manes.18G060200, Manes.18G060400, Manes.18G061500, Manes.18G061900,
Manes.18G064700, Manes.18G065400, Manes.18G066500, Manes.18G067600, Manes.18G070000, Manes.18G070900, Manes.18G072000, Manes.18G072100, Manes.18G074600, Manes.18G076000, Manes.18G077300, Manes.18G077800, Manes.18G078000, Manes.18G078100, Manes.18G079400, Manes.18G079600, Manes.18G080200, Manes.18G081700, Manes.18G082200, Manes.18G082800, Manes.18G083700, Manes.18G084400, Manes.18G085500, Manes.18G085600, Manes.18G085700,
Manes.18G086200, Manes.18G087300, Manes.18G087500, Manes.18G088400, Manes.18G088800, Manes.18G089300, Manes.18G091100, Manes.18G091500, Manes.18G091900, Manes.18G092300, Manes.18G093200, Manes.18G094500, Manes.18G094900, Manes.18G095300, Manes.18G095400, Manes.18G095500, Manes.18G095700, Manes.18G096000, Manes.18G096900, Manes.18G097700, Manes.18G098100, Manes.18G098400, Manes.18G098500, Manes.18G098600, Manes.18G099400,
Manes.18G099500, Manes.18G100300, Manes.18G101700, Manes.18G102700, Manes.18G103100, Manes.18G103600, Manes.18G103800, Manes.18G104300, Manes.18G105400, Manes.18G106500, Manes.18G107100, Manes.18G107400, Manes.18G109000, Manes.18G109400, Manes.18G109600, Manes.18G109700, Manes.18G110300, Manes.18G110600, Manes.18G112100, Manes.18G112200, Manes.18G113200, Manes.18G113300, Manes.18G114300, Manes.18G114700, Manes.18G116400,
Manes.18G118200, Manes.18G119700, Manes.18G120000, Manes.18G120300, Manes.18G120500, Manes.18G121700, Manes.18G122800, Manes.18G125500, Manes.18G125900, Manes.18G126700, Manes.18G127900, Manes.18G131200, Manes.18G136500, Manes.18G137900, Manes.18G138100, Manes.18G138500, Manes.18G138600, Manes.18G139100, Manes.18G139300, Manes.18G140300, Manes.18G140700, Manes.18G141000, Manes.18G141500, Manes.18G142500, Manes.18G143200,
Manes.18G143700, Manes.18G144200, Manes.18G145600, Manes.18G146400, Manes.S000700, Manes.S001000, Manes.S001300, Manes.S001800, Manes.S001900, Manes.S002800, Manes.S002900, Manes.S003800, Manes.S004100, Manes.S008100, Manes.S008500, Manes.S009300, Manes.S009400, Manes.S012800, Manes.S013200, Manes.S015600, Manes.S016400, Manes.S016500, Manes.S016700, Manes.S017000, Manes.S017100,
Manes.S018000, Manes.S020500, Manes.S020600, Manes.S021100, Manes.S022200, Manes.S022600, Manes.S023800, Manes.S024200, Manes.S024400, Manes.S024500, Manes.S024900, Manes.S025200, Manes.S025300, Manes.S025400, Manes.S025800, Manes.S026500, Manes.S027900, Manes.S028300, Manes.S029200, Manes.S029300, Manes.S030100, Manes.S031600, Manes.S032500, Manes.S035600, Manes.S036000,
Manes.S037800, Manes.S037900, Manes.S038200, Manes.S038500, Manes.S038700, Manes.S039800, Manes.S040500, Manes.S040800, Manes.S040900, Manes.S042300, Manes.S044600, Manes.S044700, Manes.S046700, Manes.S047800, Manes.S048300, Manes.S048900, Manes.S050100, Manes.S050600, Manes.S051200, Manes.S053000, Manes.S054300, Manes.S054400, Manes.S054600, Manes.S054700, Manes.S054800,
Manes.S055000, Manes.S055100, Manes.S055200, Manes.S055300, Manes.S055400, Manes.S056800, Manes.S057600, Manes.S057800, Manes.S058400, Manes.S059800, Manes.S060100, Manes.S061400, Manes.S062300, Manes.S062800, Manes.S063200, Manes.S063400, Manes.S063600, Manes.S064700, Manes.S065400, Manes.S066100, Manes.S066200, Manes.S066400, Manes.S066700, Manes.S067800, Manes.S069500,
Manes.S069600, Manes.S070100, Manes.S075900, Manes.S076100, Manes.S076600, Manes.S076700, Manes.S079200, Manes.S079400, Manes.S080300, Manes.S084700, Manes.S085000, Manes.S085700, Manes.S086200, Manes.S087400, Manes.S087500, Manes.S087600, Manes.S088000, Manes.S088800, Manes.S089000, Manes.S089400, Manes.S089800, Manes.S090900, Manes.S092900, Manes.S093200, Manes.S095200,
Manes.S096200, Manes.S096600, Manes.S096700, Manes.S096800, Manes.S098000, Manes.S099200, Manes.S100000, Manes.S105100, Manes.S106200, Manes.S106700, Manes.S108200, Manes.S110100, Manes.S110200, Manes.S111100, Manes.S111300, Manes.S111600, Manes.S112200, Manes.S112300

Regulon: Manes.11G131600 targets
